Lipoprotein biosynthesis (signal peptide cleavage) in Silvibacterium dinghuense

Class: Protein modification. Proteins placed by automatic annotation (unreviewed entries).

Other members. Genes: lspA (ESZ00_11675, A0A4V1NVH0)
